D-erythroascorbate biosynthesis in Xylaria multiplex

Class: Cofactor biosynthesis. Proteins placed by automatic annotation (unreviewed entries).

Sub-pathway: dehydro-D-arabinono-1,4-lactone from D-arabinose
Step 2 of 2: D-arabinono-1,4-lactone oxidase (EC 1.1.3.37). Genes: GQX73_g2889 (A0A7C8MUF8)
  D-arabinono-1,4-lactone + O2 = dehydro-D-arabinono-1,4-lactone + H2O2 + H(+) [RHEA:23756]
